Peptidoglycan recycling in Nitrospira japonica

Class: Cell wall biogenesis. Proteins placed by automatic annotation (unreviewed entries).

Member: anhydro-N-acetylmuramic acid kinase (EC 2.7.1.170). Genes: anmK (NSJP_1430, A0A1W1I3N2)
  1,6-anhydro-N-acetyl-beta-muramate + ATP + H2O = N-acetyl-D-muramate 6-phosphate + ADP + H(+) [RHEA:24952]
